Pyridoxine 5'-phosphate biosynthesis in Leptospira andrefontaineae

Class: Cofactor biosynthesis. Proteins placed by automatic annotation (unreviewed entries).

Sub-pathway: pyridoxine 5'-phosphate from D-erythrose 4-phosphate
Step 3 of 5: phosphoserine transaminase (EC 2.6.1.52). Genes: serC (EHO65_14940, A0A4R9H0H6)
  4-(phosphooxy)-L-threonine + 2-oxoglutarate = (R)-3-hydroxy-2-oxo-4-phosphooxybutanoate + L-glutamate [RHEA:16573]
  O-phospho-L-serine + 2-oxoglutarate = 3-phosphooxypyruvate + L-glutamate [RHEA:14329]
Step 5 of 5: pyridoxine 5'-phosphate synthase (EC 2.6.99.2). Genes: pdxJ (EHO65_17250, A0A4V3JFC9)
  3-amino-2-oxopropyl phosphate + 1-deoxy-D-xylulose 5-phosphate = pyridoxine 5'-phosphate + phosphate + 2 H2O + H(+) [RHEA:15265]
